Organism: Miscanthus sinensis
Source: MapMan bin assignment (PLAZA 5.0)

Component Tom5 (4):
Misin15G148500, Misin01G154800, Misin02G150100, Misin14G113900

Component Tom6 (2):
Misin01G136200, Misin02G140700

Component Tom7 (4):
Misin05G204100, Misin05G246600, Misin06G238700, MisinT029500

Component Tom22 (5):
Misin07G278100, Misin07G555500, Misin09G089100, Misin13G141200, MisinT030100

Component Tom20 (2):
Misin06G378900 Misin05G410800

Component Tom40 (6):
MisinT383600, Misin06G110600, Misin02G193800, Misin01G369300, Misin02G359700, Misin06G110800

Component OM64 (1):
Misin07G474900

MapMan bin: Protein translocation > mitochondrion > outer mitochondrion membrane TOM translocation system
Identifier: 23.2.1
Parent bin: Protein translocation > mitochondrion
Child terms with annotated genes: Protein translocation > mitochondrion > outer mitochondrion membrane TOM translocation system > component Tom5 (4); Protein translocation > mitochondrion > outer mitochondrion membrane TOM translocation system > component Tom6 (2); Protein translocation > mitochondrion > outer mitochondrion membrane TOM translocation system > component Tom7 (4); Protein translocation > mitochondrion > outer mitochondrion membrane TOM translocation system > component Tom22 (5); Protein translocation > mitochondrion > outer mitochondrion membrane TOM translocation system > component Tom20 (2); Protein translocation > mitochondrion > outer mitochondrion membrane TOM translocation system > component Tom40 (6); Protein translocation > mitochondrion > outer mitochondrion membrane TOM translocation system > component OM64 (1)
